EMBL GEMs Thermosediminibacter oceani DSM 16646: Vitamins and Cofactor Biosynthesis
Organism: Thermosediminibacter oceani DSM 16646
6 reactions and 4 genes.
The model file names no subsystems; reactions are grouped by the subsystem or pathway that their identifiers have in BiGG, VMH, KEGG or MetaCyc, so a group may be only a fragment of its pathway.

- 4-Amino-5-hydroxymethyl-2-methylpyrimidine + CTP → 4-Amino-2-methyl-5-phosphomethylpyrimidine + CDP + H+ in the cytosol. Hydroxymethylpyrimidine kinase (CTP), encoded by WP_013274870.1.
- 4-Amino-5-hydroxymethyl-2-methylpyrimidine + UTP → 4-Amino-2-methyl-5-phosphomethylpyrimidine + H+ + UDP in the cytosol. Hydroxymethylpyrimidine kinase (UTP), encoded by WP_013274870.1.
- 4-Amino-5-hydroxymethyl-2-methylpyrimidine + GTP → 4-Amino-2-methyl-5-phosphomethylpyrimidine + GDP + H+ in the cytosol. Hydroxymethylpyrimidine kinase (GTP), encoded by WP_013274870.1.
- 2-C-methyl-D-erythritol 2,4-cyclodiphosphate + H+ + Ferredoxin (reduced form 4:2) → 1-hydroxy-2-methyl-2-(E)-butenyl 4-diphosphate + H2O + Ferredoxin (oxidized form 4:2) in the cytosol. 2C-methyl-D-erythritol 2,4 cyclodiphosphate dehydratase, encoded by WP_013276044.1.
- FADH2 + H+ + 5,10-Methylenetetrahydrofolate → 5-Methyltetrahydrofolate + FAD in the cytosol. 5,10-methylenetetrahydrofolate reductase (FADH2) (EC 1.7.99.5), encoded by WP_013275882.1.
- D-4'-Phosphopantothenate + CTP + L-Cysteine → N-((R)-4-Phosphopantothenoyl)-L-cysteine + CDP + H+ + Phosphate in the cytosol. Phosphopantothenate-cysteine ligase (EC 6.3.2.5), encoded by WP_013275826.1.